Pyruvate fermentation to lactate in Babesia microti strain RI

Class: Fermentation. Proteins placed by automatic annotation (unreviewed entries).

Sub-pathway: (S)-lactate from pyruvate
Step 1 of 1: L-lactate dehydrogenase (EC 1.1.1.27). Genes: BMR1_01G00020 (I7J7V6)
  (S)-lactate + NAD(+) = pyruvate + NADH + H(+) [RHEA:23444]
